Fatty acid activation in Arcobacter cibarius LMG 21996
Subsystem of EMBL GEMs Arcobacter cibarius LMG 21996, a genome-scale metabolic model of Arcobacter cibarius LMG 21996. It holds 3 reactions and 1 gene.
The model file names no subsystems; reactions are grouped by the subsystem or pathway that their identifiers have in BiGG, VMH, KEGG or MetaCyc, so a group may be only a fragment of its pathway.

1. Fatty acid  CoA ligase  hexadecanoate (FACOAL160), EC 6.2.1.3
   ATP + CoA + Hexadecanoate (n-C16:0) -> AMP + Palmitoyl-CoA (n-C16:0CoA) + Diphosphate  (cytosol)
   Genes: WP_024775483.1

2. Fatty acid  CoA ligase  hexadecenoate (FACOAL161)
   ATP + CoA + Hexadecenoate (n-C16:1) -> AMP + Hexadecenoyl-CoA (n-C16:1CoA) + Diphosphate  (cytosol)
   Genes: WP_024775483.1

3. Fatty acid  CoA ligase  octadecenoate (FACOAL181)
   ATP + CoA + Octadecenoate (n-C18:1) -> AMP + Octadecenoyl-CoA (n-C18:1CoA) + Diphosphate  (cytosol)
   Genes: WP_024775483.1